Organism: Sorghum bicolor
Source: PlantRegMap
Method: promoter motif matches that lie in conserved elements or pass the FunTFBS conservation filter

Targets with a functional binding site (FunTFBS) (26):
Sobic.001G074400, Sobic.001G322700, Sobic.001G387300, Sobic.002G272800, Sobic.003G026300, Sobic.003G385100, Sobic.004G011700, Sobic.004G018200, Sobic.004G228900, Sobic.004G229000, Sobic.004G337400, Sobic.006G215050, Sobic.006G225200, Sobic.006G247100, Sobic.007G119800, Sobic.007G134000, Sobic.007G184700, Sobic.007G204600, Sobic.008G047700, Sobic.009G140800, Sobic.009G167900, Sobic.009G213500, Sobic.010G091700, Sobic.010G224700, Sobic.010G231700,
Sobic.010G231800

Targets with a motif in a conserved element (154):
Sobic.001G000700, Sobic.001G019200, Sobic.001G019500, Sobic.001G048766, Sobic.001G057100, Sobic.001G063400, Sobic.001G068700, Sobic.001G083900, Sobic.001G095500, Sobic.001G105000, Sobic.001G195000, Sobic.001G202600, Sobic.001G203000, Sobic.001G243732, Sobic.001G253600, Sobic.001G261400, Sobic.001G281600, Sobic.001G312500, Sobic.001G328500, Sobic.001G371300, Sobic.001G404300, Sobic.001G404600, Sobic.001G407200, Sobic.001G433800, Sobic.001G440600,
Sobic.001G468500, Sobic.001G485400, Sobic.001G499500, Sobic.001G535500, Sobic.001G538800, Sobic.002G060900, Sobic.002G190600, Sobic.002G194000, Sobic.002G236700, Sobic.002G296600, Sobic.002G312200, Sobic.002G330000, Sobic.002G330300, Sobic.002G380500, Sobic.003G012100, Sobic.003G026900, Sobic.003G033700, Sobic.003G043600, Sobic.003G064700, Sobic.003G068000, Sobic.003G083500, Sobic.003G085600, Sobic.003G086600, Sobic.003G101000, Sobic.003G209800,
Sobic.003G223900, Sobic.003G241500, Sobic.003G271100, Sobic.003G276300, Sobic.003G276400, Sobic.003G297000, Sobic.003G306500, Sobic.003G332200, Sobic.003G349100, Sobic.003G363100, Sobic.003G365300, Sobic.003G365400, Sobic.003G369400, Sobic.003G370500, Sobic.003G370700, Sobic.003G373050, Sobic.003G389601, Sobic.003G404000, Sobic.003G417600, Sobic.004G010800, Sobic.004G023400, Sobic.004G046500, Sobic.004G140600, Sobic.004G149800, Sobic.004G178000,
Sobic.004G205100, Sobic.004G236400, Sobic.004G237000, Sobic.004G249500, Sobic.004G255600, Sobic.004G272400, Sobic.004G311100, Sobic.004G343300, Sobic.005G014600, Sobic.005G037000, Sobic.005G132400, Sobic.005G142300, Sobic.005G199200, Sobic.005G200200, Sobic.005G214300, Sobic.006G002700, Sobic.006G036300, Sobic.006G057000, Sobic.006G058600, Sobic.006G066800, Sobic.006G108600, Sobic.006G116500, Sobic.006G116801, Sobic.006G129600, Sobic.006G138400,
Sobic.006G163600, Sobic.006G200000, Sobic.006G204900, Sobic.006G209400, Sobic.006G256100, Sobic.006G263200, Sobic.006G273900, Sobic.006G275600, Sobic.007G020300, Sobic.007G043700, Sobic.007G097700, Sobic.007G140300, Sobic.007G163800, Sobic.007G178200, Sobic.007G193500, Sobic.007G195000, Sobic.007G197100, Sobic.007G200100, Sobic.007G200500, Sobic.008G002400, Sobic.008G019466, Sobic.008G019532, Sobic.008G035900, Sobic.008G123500, Sobic.008G136100,
Sobic.008G148500, Sobic.008G159901, Sobic.008G168300, Sobic.008G171700, Sobic.008G171800, Sobic.008G175900, Sobic.009G015700, Sobic.009G018800, Sobic.009G023700, Sobic.009G024000, Sobic.009G040700, Sobic.009G050600, Sobic.009G056500, Sobic.009G072100, Sobic.009G084900, Sobic.009G130900, Sobic.009G166700, Sobic.009G170800, Sobic.009G178600, Sobic.009G207000, Sobic.009G216000, Sobic.009G232266, Sobic.010G009466, Sobic.010G108500, Sobic.010G188200,
Sobic.010G224400, Sobic.010G254801, Sobic.010G254900, Sobic.010G275800

Regulon: Sobic.004G225400 targets
